Organism: Alkanindiges illinoisensis. Proteins placed by automatic annotation (unreviewed entries).

Member: 6-carboxytetrahydropterin synthase (EC 4.1.2.50). Genes: E2B99_14075 (A0A4Y7X896)
  7,8-dihydroneopterin 3'-triphosphate + H2O = 6-carboxy-5,6,7,8-tetrahydropterin + triphosphate + acetaldehyde + 2 H(+) [RHEA:27966]
Member: 7-carboxy-7-deazaguanine synthase (EC 4.3.99.3). Genes: queE (E2B99_00400, A0A4Y7XG43)
  6-carboxy-5,6,7,8-tetrahydropterin + H(+) = 7-carboxy-7-carbaguanine + NH4(+) [RHEA:27974]
Member: 7-cyano-7-deazaguanine synthase (EC 6.3.4.20). Genes: queC (E2B99_00395, A0A4Y7XHL8)
  7-carboxy-7-carbaguanine + NH4(+) + 2 ATP = 7-cyano-7-carbaguanine + 2 AMP + 2 diphosphate + 2 H(+) [RHEA:27982]

Pathway: 7-cyano-7-deazaguanine biosynthesis (purine metabolism) in Alkanindiges illinoisensis.
